Organism: Pseudomonas segetis. Proteins placed by automatic annotation (unreviewed entries).

Member: molybdopterin synthase (EC 2.8.1.12). Genes: SAMN05216255_1685 (A0A239CHY8)
  2 [molybdopterin-synthase sulfur-carrier protein]-C-terminal-Gly-aminoethanethioate + cyclic pyranopterin phosphate + H2O = molybdopterin + 2 [molybdopterin-synthase sulfur-carrier protein]-C-terminal Gly-Gly + 2 H(+) [RHEA:26333]
Member: molybdopterin molybdotransferase (EC 2.10.1.1). Genes: SAMN05216255_0801 (A0A238ZZ12)
  adenylyl-molybdopterin + molybdate = Mo-molybdopterin + AMP + H(+) [RHEA:35047]
Member: GTP 3',8-cyclase (EC 4.1.99.22). Genes: moaA (SAMN05216255_0524, A0A238ZLT5), moaA (SAMN05216255_3680, A0A239I1P0)
  GTP + AH2 + S-adenosyl-L-methionine = (8S)-3',8-cyclo-7,8-dihydroguanosine 5'-triphosphate + 5'-deoxyadenosine + L-methionine + A + H(+) [RHEA:49576]
Member: cyclic pyranopterin monophosphate synthase (EC 4.6.1.17). Genes: moaC (SAMN05216255_1687, A0A239CFW9)
  (8S)-3',8-cyclo-7,8-dihydroguanosine 5'-triphosphate = cyclic pyranopterin phosphate + diphosphate [RHEA:49580]
Other members. Genes: SAMN05216255_0800 (A0A238ZYY8)

Pathway: molybdopterin biosynthesis (cofactor biosynthesis) in Pseudomonas segetis.
